One subsystem of EMBL GEMs Alicyclobacillus acidocaldarius subsp acidocaldarius DSM 446, a genome-scale metabolic model of Alicyclobacillus acidocaldarius subsp acidocaldarius DSM 446: 9 reactions and 9 genes.
The model file names no subsystems; reactions are grouped by the subsystem or pathway that their identifiers have in BiGG, VMH, KEGG or MetaCyc, so a group may be only a fragment of its pathway.

reaction | equation | compartment | EC | gene rule | PMID
2-dehydro-3-deoxy-phosphogluconate aldolase | 2-Dehydro-3-deoxy-D-gluconate 6-phosphate → Glyceraldehyde 3-phosphate + Pyruvate | cytosol | 4.1.2.55 | WP_012811548.1 | -
Transaldolase | Glyceraldehyde 3-phosphate + Sedoheptulose 7-phosphate ⇌ D-Erythrose 4-phosphate + D-Fructose 6-phosphate | cytosol | 2.2.1.2 | WP_012811990.1 | -
Transketolase | D-Erythrose 4-phosphate + D-Xylulose 5-phosphate ⇌ D-Fructose 6-phosphate + Glyceraldehyde 3-phosphate | cytosol | 2.2.1.1 | WP_012810338.1 | -
Transketolase | Alpha-D-Ribose 5-phosphate + D-Xylulose 5-phosphate ⇌ Glyceraldehyde 3-phosphate + Sedoheptulose 7-phosphate | cytosol | 2.2.1.1 | WP_012810338.1 | -
Glucose 6-phosphate dehydrogenase | D-Glucose 6-phosphate + NADP+ ⇌ 6-phospho-D-glucono-1,5-lactone + H+ + NADPH | cytosol | 1.1.1.49 | WP_012811796.1 | -
Glucose 6 phosphate isomerase | D-Glucose 6-phosphate ⇌ Beta D glucose 6 phosphate | cytosol | 5.3.1.9 | WP_012809542.1 | -
Phosphogluconate dehydrogenase | 6-Phospho-D-gluconate + NADP+ → CO2 + NADPH + D-Ribulose 5-phosphate | cytosol | 1.1.1.44 | WP_012810440.1 or WP_012812038.1 | -
Ribulose 5-phosphate 3-epimerase | D-Ribulose 5-phosphate ⇌ D-Xylulose 5-phosphate | cytosol | 5.1.3.1 | WP_012810690.1 | -
Ribose-5-phosphate isomerase | Alpha-D-Ribose 5-phosphate ⇌ D-Ribulose 5-phosphate | cytosol | 5.3.1.6 | WP_012811178.1 | -

Genes: WP_012811548.1, WP_012811796.1, WP_012809542.1, WP_012810440.1, WP_012812038.1, WP_012810690.1, WP_012811178.1, WP_012811990.1, WP_012810338.1

Subsystem: Pentose phosphate pathway